A KEGG organism pathway
Organism: Ornithodoros turicata (relapsing fever tick) (Eukaryotes > Animals > other Arthropods > Chelicerates)
Derived from the reference map by orthology, which does not show that the pathway is active here.
Only part of this genome's gene assignments is listed here.

Interactions and regulation (reference wiring, genes placed by orthology)
The complex of HSPC300 + Hem + Sra-1 activates Arpc5 group (Arpc5, Arpc4, Arpc1, Arp3, Arp2, Arpc2, 135370524 [ARPC3]).
arm indirectly activates arm.
arm dissociates from alpha-Cat.
135374823 [GSK3B] inhibits arm by phosphorylation.
arm binds alpha-Cat.
alpha-Cat binds Vinc/Actn.
alpha-Cat activates Mer.
Egfr indirectly activates Ras85D/135367401 [MRAS].
Dsor1 activates rl by phosphorylation.
The complex of HSPC300 + Hem + Sra-1 activates Arpc5 group.
Sur-8 activates Ras85D/135367401 [MRAS].
Cad99C binds the complex of Tmhs + Cib2.
Sans binds ck.
fz/135377596 [FZD5_8] indirectly activates arm.
135368450 [FAT4] binds sdt.
135367396 [RAC1] indirectly activates bsk.

Genes
arm (135377586): catenin beta 1 [K02105]
135377596: frizzled 5/8 [K02375]
fz (135377654): frizzled 1/7 [K02432]
135374823: glycogen synthase kinase-3 beta-like isoform X1 [K03083; EC 2.7.11.26]
Egfr (135389015): epidermal growth factor receptor [K04361; EC 2.7.10.1]
Cad96Ca (135368831): fibroblast growth factor receptor 1 [K04362; EC 2.7.10.1]
Dsor1 (135388654): mitogen-activated protein kinase kinase 1 [K04368; EC 2.7.12.2]
rl (135370999): mitogen-activated protein kinase 1/3 [K04371; EC 2.7.11.24]
135367396: ras-related protein ced-10-like [K04392]
bsk (135369074): mitogen-activated protein kinase 8/9/10 (c-Jun N-terminal kinase) [K04440; EC 2.7.11.24]
135399139: p38 MAP kinase [K04441; EC 2.7.11.24]
Vang (135384243): vang-like [K04510]
DAAM (135401259): dishevelled associated activator of morphogenesis [K04512]
135399119: Rho-associated protein kinase 1 [K04514; EC 2.7.11.39]
alpha-Cat (135377325): catenin alpha [K05691]
Actn (135397037): actinin alpha 1/4 [K05699]
Vinc (135390905): vinculin [K05700]
Sra-1 (135394892): cytoplasmic FMR1 interacting protein [K05749]
Hem (135390682): NCK-associated protein 1 [K05750]
HSPC300 (135398441): chromosome 3 open reading frame 10 [K05752]
Arpc5 (135368287): actin related protein 2/3 complex, subunit 5 [K05754]
Arpc4 (135400226): actin related protein 2/3 complex, subunit 4 [K05755]
135370524: actin related protein 2/3 complex, subunit 3 [K05756]
Arpc1 (135391830): actin related protein 2/3 complex, subunit 1A/1B [K05757]
Arpc2 (135366993): actin related protein 2/3 complex, subunit 2 [K05758]
sdt (135397124): MAGUK p55 subfamily member 5 [K06091]
135397229: serine/threonine-protein phosphatase PP1-beta catalytic subunit [K06269; EC 3.1.3.16]
14-3-3epsilon (135371132): 14-3-3 protein epsilon [K06630]
mats (135368663): MOB kinase activator 1 [K06685]
kuz (135385691): disintegrin and metalloproteinase domain-containing protein 10-like isoform X1 [K06704; EC 3.4.24.81]
Ras85D (135390754): GTPase KRas [K07827]
135367401: Ras-related protein M-Ras [K07831]
CkIalpha (135377513): casein kinase 1, alpha [K08957; EC 2.7.11.1]
ck (135366933): myosin VIIa [K10359]
14-3-3zeta (135395106): 14-3-3 protein beta/theta/zeta [K16197]
Cad99C (135368764): protocadherin-15 [K16500]
135368450: protocadherin Fat 4 [K16669]
Mer (135369636): merlin [K16684]
Arp2 (135397006): actin-related protein 2 [K17260]
Arp3 (135377626): actin-related protein 3 [K18584]
Sur-8 (135391168): leucine-rich repeat protein SHOC2 [K19613]
Sans (135392133): Usher syndrome type-1G protein [K21878]
p120ctn (135390644): catenin delta-2 [K23491]
Cib2 (135388965): calcium and integrin-binding protein 2 [K23837]
Tmhs (135387760): LHFPL tetraspan subfamily member 3 protein-like isoform X1 [K23893]

The pathway described above: Cadherin signaling - Ornithodoros turicata (relapsing fever tick)
KEGG pathway oti04519
